702969.3 (emmamglass/ProbioticsAndWomensHealth): Tyrosine metabolism
Organism: Corynebacterium gottingense
9 reactions and 9 genes.
The model file names no subsystems; reactions are grouped by the subsystem or pathway that their identifiers have in BiGG, VMH, KEGG or MetaCyc, so a group may be only a fragment of its pathway.
Gene identifiers with a prefix, such as ret:RHE_CH00460, appear to be sequence matches in KEGG and can belong to other species.

reaction | equation | compartment | EC | gene rule | PMID
3,4-Dihydroxyphenylglycolaldehyde Reductase | 3,4-Dihydroxymandelaldehyde + NADH + H+ ⇌ 3,4-Dihydroxyphenylethyleneglycol + NAD | cytosol | 1.1.1.1 | ret:RHE_CH00460 or nmg:Nmag_3786 or cgv:CGLAU_11110 or mdx:BTO20_12475 or std:SPPN_10495 or nzo:SAMEA4504057_0298 | -
5-Oxopent-3-ene-1,2,5-tricarboxylate carboxy-lyase | 5-Carboxy-2-oxohept-3-enedioate + H+ → 2-Hydroxyhepta-2,4-dienedioate + CO2 | cytosol | 4.1.1.68 | sti:Sthe_2803 | -
rxn02885 | 2-Oxohept-3-enedioate ⇌ 2-Hydroxyhepta-2,4-dienedioate | cytosol | 5.3.2.M1, 5.3.3.- | sti:Sthe_2803 | -
3-Fumarylpyruvate Fumarylhydrolase | 3-Fumarylpyruvate + H2O → Pyruvate + H+ + Fumarate | cytosol | 3.7.1.-, 3.7.1.20, 3.7.1.5 | cii:CIMIT_03835 | -
3,4-Dihydroxy-L-Phenylalanine:Oxygen 4,5-Oxidoreductase (Recyclizing) | L-Dopa + O2 → 4-(L-Alanin-3-yl)-2-hydroxy-cis,cis-muconate 6-semialdehyde + H+ | cytosol | 1.13.11.-, 1.13.11.29 | mtv:RVBD_0781 | -
Homogentisate:oxygen 1,2-oxidoreductase (decyclizing) | Homogentisate + O2 → 4-Maleylacetoacetate + H+ | cytosol | 1.13.11.5 | - | -
4-Maleylacetoacetate cis-trans-isomerase | 4-Maleylacetoacetate ⇌ Fumarylacetoacetate | cytosol | 5.2.1.2 | - | -
4-Fumarylacetoacetate Fumarylhydrolase | Fumarylacetoacetate + H2O → H+ + Fumarate + Acetoacetate | cytosol | 3.7.1.2 | - | -
4-Hydroxyphenylpyruvate:oxygen oxidoreductase (decarboxylating) | 2 p-hydroxyphenylpyruvate + O2 → 2 4-Hydroxyphenylacetate + 2 CO2 | cytosol | 1.2.3.13 | - | -

Genes: ret:RHE_CH00460, nmg:Nmag_3786, cgv:CGLAU_11110, mdx:BTO20_12475, std:SPPN_10495, nzo:SAMEA4504057_0298, sti:Sthe_2803, cii:CIMIT_03835, mtv:RVBD_0781